Organism: Ostreococcus lucimarinus
Source: MapMan bin assignment (Mercator4 X4, Ensembl Plants 39)

Genes assigned to this bin (1):
- OSTLU_31874 (hypothetical protein)

MapMan bin: Cell cycle > mitosis and meiosis > meiotic recombination > meiotic crossover > class I interference-sensitive crossover pathway > DNA helicase (RCK/MER3)
Identifier: 13.3.6.5.1.1
Parent bin: Cell cycle > mitosis and meiosis > meiotic recombination > meiotic crossover > class I interference-sensitive crossover pathway
